Hydrogen sulfide biosynthesis in Nakamurella multipartita DSM 44233

Class: Sulfur metabolism. Proteins placed by automatic annotation (unreviewed entries).

Sub-pathway: sulfite from sulfate
Step 2 of 3: adenylyl-sulfate kinase (EC 2.7.1.25). Genes: cysC (Namu_4378, C8XKK8)
  adenosine 5'-phosphosulfate + ATP = 3'-phosphoadenylyl sulfate + ADP + H(+) [RHEA:24152]
